# maker-scaffold1071-augustus-gene-0.30 targets

Organism: Eragrostis tef
Source: PlantRegMap
Method: promoter scan with the factor's binding motif, no further support

Genes with the motif in their promoter (556):
maker-scaffold7129-snap-gene-0.10, maker-scaffold1316-snap-gene-1.47, maker-scaffold2099-augustus-gene-0.22, augustus_masked-scaffold8848-abinit-gene-0.2, maker-scaffold6813-augustus-gene-0.10, maker-scaffold4911-snap-gene-0.32, maker-scaffold1062-snap-gene-1.35, maker-scaffold5311-snap-gene-2.34, maker-scaffold1476-augustus-gene-2.13, maker-scaffold8048-augustus-gene-0.31, maker-scaffold630-snap-gene-2.46, maker-scaffold4919-snap-gene-0.50, maker-scaffold1028-augustus-gene-2.36, maker-scaffold3673-augustus-gene-0.17, augustus_masked-scaffold2492-abinit-gene-0.6, snap_masked-scaffold3711-abinit-gene-0.17, snap_masked-scaffold9223-abinit-gene-0.16, augustus_masked-scaffold21434-abinit-gene-0.0, maker-scaffold8012-snap-gene-1.48, maker-scaffold1050-snap-gene-0.52, augustus_masked-scaffold773-abinit-gene-0.8, maker-scaffold3397-snap-gene-0.32, augustus_masked-scaffold5244-abinit-gene-0.0, maker-scaffold8077-augustus-gene-1.35, augustus_masked-scaffold1456-abinit-gene-1.6,
maker-scaffold7822-augustus-gene-1.13, maker-scaffold1075-snap-gene-1.22, maker-scaffold3392-augustus-gene-0.54, maker-scaffold2755-augustus-gene-0.18, maker-scaffold4297-snap-gene-0.36, maker-scaffold698-augustus-gene-1.12, maker-scaffold371-augustus-gene-1.44, maker-scaffold4621-augustus-gene-0.34, maker-scaffold1297-augustus-gene-0.43, augustus_masked-scaffold2567-abinit-gene-0.1, maker-scaffold3196-snap-gene-0.46, maker-scaffold362-snap-gene-1.60, maker-scaffold3724-augustus-gene-1.29, augustus_masked-scaffold2290-abinit-gene-1.3, maker-scaffold2085-snap-gene-1.44, maker-scaffold4359-snap-gene-1.41, maker-scaffold6020-augustus-gene-1.28, maker-scaffold3506-snap-gene-0.39, maker-scaffold10611-snap-gene-0.41, maker-scaffold8520-snap-gene-0.30, maker-scaffold3107-augustus-gene-0.28, maker-scaffold1934-snap-gene-0.56, maker-scaffold8225-augustus-gene-0.40, maker-scaffold12179-snap-gene-0.18, maker-scaffold3123-snap-gene-1.35,
maker-scaffold3672-snap-gene-0.37, maker-scaffold4343-augustus-gene-0.12, maker-scaffold202-snap-gene-2.41, maker-scaffold1798-snap-gene-0.54, maker-scaffold473-snap-gene-1.31, maker-scaffold3522-augustus-gene-0.23, maker-scaffold3267-augustus-gene-2.38, maker-scaffold1363-augustus-gene-0.37, maker-scaffold7922-augustus-gene-0.39, maker-scaffold6549-augustus-gene-0.39, snap_masked-scaffold6916-abinit-gene-0.10, maker-scaffold7009-augustus-gene-1.37, maker-scaffold1813-augustus-gene-0.33, maker-scaffold5913-augustus-gene-0.33, maker-scaffold3854-snap-gene-0.41, maker-scaffold3423-snap-gene-0.46, maker-scaffold3419-augustus-gene-1.22, maker-scaffold3548-snap-gene-3.58, maker-scaffold1279-augustus-gene-0.19, maker-scaffold5907-snap-gene-0.27, augustus_masked-scaffold632-abinit-gene-0.9, snap_masked-scaffold770-abinit-gene-0.20, augustus_masked-scaffold5985-abinit-gene-0.7, maker-scaffold1668-snap-gene-0.44, maker-scaffold2894-augustus-gene-1.33,
maker-scaffold2389-snap-gene-0.32, maker-scaffold4093-snap-gene-0.19, maker-scaffold2883-snap-gene-0.16, maker-scaffold1057-snap-gene-3.16, maker-scaffold6245-snap-gene-1.30, maker-scaffold6973-augustus-gene-0.23, augustus_masked-scaffold105-abinit-gene-5.18, snap_masked-scaffold2086-abinit-gene-0.11, snap_masked-scaffold1052-abinit-gene-1.23, maker-scaffold269-augustus-gene-1.31, snap_masked-scaffold919-abinit-gene-0.17, maker-scaffold2112-augustus-gene-0.33, maker-scaffold13803-augustus-gene-0.25, maker-scaffold5326-augustus-gene-0.16, maker-scaffold1810-augustus-gene-0.17, maker-scaffold10220-augustus-gene-0.22, maker-scaffold1322-snap-gene-0.46, maker-scaffold4398-augustus-gene-0.16, maker-scaffold8977-augustus-gene-0.14, augustus_masked-scaffold1064-abinit-gene-1.8, maker-scaffold882-augustus-gene-0.33, snap_masked-scaffold118-abinit-gene-1.33, maker-scaffold409-augustus-gene-0.37, augustus_masked-scaffold1260-abinit-gene-0.6, augustus_masked-scaffold11652-abinit-gene-0.0,
maker-scaffold15919-snap-gene-0.18, maker-scaffold520-augustus-gene-2.42, augustus_masked-scaffold2267-abinit-gene-0.2, maker-scaffold2908-augustus-gene-0.14, maker-scaffold5913-augustus-gene-2.35, maker-scaffold1994-augustus-gene-1.38, augustus_masked-scaffold1810-abinit-gene-0.3, maker-scaffold16330-snap-gene-0.1, maker-scaffold1293-snap-gene-0.45, maker-scaffold8431-snap-gene-0.24, maker-scaffold183-snap-gene-0.44, maker-scaffold2662-snap-gene-0.36, maker-scaffold594-augustus-gene-0.22, maker-scaffold585-snap-gene-1.59, maker-scaffold561-snap-gene-1.58, maker-scaffold1022-snap-gene-0.28, maker-scaffold5002-augustus-gene-0.42, maker-scaffold346-augustus-gene-4.13, maker-scaffold3400-augustus-gene-1.32, maker-scaffold1402-snap-gene-0.45, maker-scaffold3400-snap-gene-0.44, maker-scaffold1780-augustus-gene-0.27, maker-scaffold3102-augustus-gene-1.30, maker-scaffold1093-augustus-gene-0.36, maker-scaffold15-snap-gene-0.47,
snap_masked-scaffold3626-abinit-gene-0.31, maker-scaffold2975-snap-gene-1.37, maker-scaffold3413-snap-gene-0.50, augustus_masked-scaffold7933-abinit-gene-0.1, maker-scaffold4935-augustus-gene-0.28, maker-scaffold233-augustus-gene-0.26, maker-scaffold5661-augustus-gene-0.6, maker-scaffold973-augustus-gene-3.37, maker-scaffold12999-augustus-gene-0.21, maker-scaffold1044-augustus-gene-1.42, maker-scaffold3400-augustus-gene-2.34, maker-scaffold5202-snap-gene-0.57, augustus_masked-scaffold4288-abinit-gene-1.5, maker-scaffold438-augustus-gene-1.17, maker-scaffold306-augustus-gene-1.45, snap_masked-scaffold3682-abinit-gene-1.16, maker-scaffold8724-snap-gene-0.18, maker-scaffold1272-augustus-gene-1.39, augustus_masked-scaffold430-abinit-gene-0.4, maker-scaffold10002-snap-gene-0.51, snap_masked-scaffold4519-abinit-gene-1.25, maker-scaffold1894-augustus-gene-0.37, augustus_masked-scaffold462-abinit-gene-3.4, maker-scaffold10508-augustus-gene-0.19, maker-scaffold562-augustus-gene-3.9,
maker-scaffold7646-snap-gene-0.22, augustus_masked-scaffold8800-abinit-gene-0.2, maker-scaffold5854-augustus-gene-0.38, maker-scaffold10284-snap-gene-0.59, snap_masked-scaffold4172-abinit-gene-1.10, maker-scaffold5668-snap-gene-0.38, maker-scaffold610-augustus-gene-1.41, maker-scaffold11803-augustus-gene-0.17, maker-scaffold19448-snap-gene-0.3, maker-scaffold2397-snap-gene-0.33, maker-scaffold6988-augustus-gene-0.35, maker-scaffold1300-augustus-gene-2.42, maker-scaffold1135-augustus-gene-0.40, maker-scaffold6409-snap-gene-0.37, maker-scaffold2477-snap-gene-0.29, maker-scaffold446-augustus-gene-0.30, maker-scaffold4342-augustus-gene-1.26, maker-scaffold4476-snap-gene-0.40, maker-scaffold937-snap-gene-0.51, maker-scaffold2876-snap-gene-1.33, maker-scaffold8418-augustus-gene-0.19, maker-scaffold304-snap-gene-1.38, maker-scaffold9807-augustus-gene-0.4, maker-scaffold5242-snap-gene-0.29, maker-scaffold3286-snap-gene-0.38,
maker-scaffold7883-augustus-gene-0.17, maker-scaffold5243-augustus-gene-1.11, maker-scaffold7874-augustus-gene-1.27, maker-scaffold741-snap-gene-0.30, maker-scaffold1302-augustus-gene-1.38, maker-scaffold1728-augustus-gene-0.39, maker-scaffold1892-augustus-gene-1.27, maker-scaffold322-snap-gene-0.32, maker-scaffold5002-augustus-gene-1.34, maker-scaffold5803-augustus-gene-0.32, maker-scaffold390-snap-gene-1.34, snap_masked-scaffold3767-abinit-gene-2.20, maker-scaffold9022-snap-gene-0.3, maker-scaffold6957-augustus-gene-0.21, maker-scaffold10575-augustus-gene-0.6, maker-scaffold4367-augustus-gene-0.16, maker-scaffold2536-augustus-gene-0.41, maker-scaffold4609-augustus-gene-0.41, maker-scaffold10611-augustus-gene-0.30, augustus_masked-scaffold7362-abinit-gene-0.4, maker-scaffold2208-snap-gene-0.5, maker-scaffold4194-snap-gene-2.38, maker-scaffold1636-augustus-gene-2.33, maker-scaffold2724-augustus-gene-0.41, maker-scaffold217-snap-gene-1.57,
maker-scaffold643-augustus-gene-1.38, maker-scaffold1642-augustus-gene-1.17, augustus_masked-scaffold8542-abinit-gene-0.2, maker-scaffold1027-augustus-gene-0.20, maker-scaffold10264-augustus-gene-0.22, maker-scaffold2349-snap-gene-0.27, maker-scaffold4103-augustus-gene-2.38, maker-scaffold5029-snap-gene-0.30, maker-scaffold1034-snap-gene-1.28, maker-scaffold2561-snap-gene-0.35, maker-scaffold7065-augustus-gene-0.11, maker-scaffold7700-snap-gene-0.36, maker-scaffold1281-snap-gene-1.61, snap_masked-scaffold489-abinit-gene-1.46, maker-scaffold686-snap-gene-0.57, maker-scaffold2164-snap-gene-0.21, maker-scaffold10220-augustus-gene-0.19, augustus_masked-scaffold319-abinit-gene-1.0, maker-scaffold5601-augustus-gene-0.32, maker-scaffold304-augustus-gene-1.36, maker-scaffold4186-snap-gene-1.6, maker-scaffold9749-augustus-gene-0.8, maker-scaffold7471-snap-gene-0.18, augustus_masked-scaffold21999-abinit-gene-0.0, maker-scaffold2706-augustus-gene-0.32,
maker-scaffold52-augustus-gene-0.29, maker-scaffold119-snap-gene-0.18, maker-scaffold1825-snap-gene-0.30, maker-scaffold3709-augustus-gene-0.8, augustus_masked-scaffold2244-abinit-gene-3.0, maker-scaffold1155-snap-gene-2.12, maker-scaffold744-snap-gene-1.19, maker-scaffold3105-augustus-gene-0.10, maker-scaffold4186-snap-gene-0.37, maker-scaffold520-augustus-gene-2.44, maker-scaffold3213-snap-gene-1.55, maker-scaffold18841-augustus-gene-0.4, augustus_masked-scaffold9300-abinit-gene-0.3, maker-scaffold3682-augustus-gene-2.28, snap_masked-scaffold4659-abinit-gene-0.26, augustus_masked-scaffold3058-abinit-gene-0.2, snap_masked-scaffold5389-abinit-gene-0.13, snap_masked-scaffold4978-abinit-gene-1.14, snap_masked-scaffold2845-abinit-gene-0.27, maker-scaffold7591-snap-gene-1.53, maker-scaffold1056-augustus-gene-1.36, maker-scaffold2085-augustus-gene-1.36, maker-scaffold3612-augustus-gene-0.16, maker-scaffold1012-snap-gene-1.16, snap_masked-scaffold3392-abinit-gene-0.27,
maker-scaffold4342-augustus-gene-2.15, maker-scaffold468-augustus-gene-0.33, maker-scaffold3338-augustus-gene-0.22, maker-scaffold7924-snap-gene-0.43, maker-scaffold1622-augustus-gene-0.33, maker-scaffold4230-augustus-gene-1.25, maker-scaffold2130-augustus-gene-2.26, maker-scaffold4770-snap-gene-0.7, maker-scaffold301-snap-gene-0.29, maker-scaffold5252-snap-gene-0.42, maker-scaffold5937-snap-gene-0.22, snap_masked-scaffold2161-abinit-gene-0.11, maker-scaffold7855-augustus-gene-0.10, maker-scaffold6042-snap-gene-1.54, snap_masked-scaffold620-abinit-gene-0.10, maker-scaffold2006-augustus-gene-0.21, augustus_masked-scaffold2715-abinit-gene-0.3, augustus_masked-scaffold3463-abinit-gene-0.1, maker-scaffold362-augustus-gene-0.28, maker-scaffold489-augustus-gene-1.57, snap_masked-scaffold12170-abinit-gene-0.11, maker-scaffold4033-snap-gene-0.49, maker-scaffold1372-snap-gene-1.52, maker-scaffold9013-augustus-gene-1.32, maker-scaffold20295-snap-gene-0.14,
maker-scaffold6624-augustus-gene-0.18, maker-scaffold1456-augustus-gene-2.32, maker-scaffold1093-snap-gene-0.50, maker-scaffold11676-snap-gene-0.30, maker-scaffold17415-augustus-gene-0.20, maker-scaffold747-snap-gene-0.39, maker-scaffold3488-snap-gene-0.39, maker-scaffold474-augustus-gene-0.36, augustus_masked-scaffold6243-abinit-gene-0.7, maker-scaffold15428-snap-gene-0.12, maker-scaffold3784-snap-gene-0.46, maker-scaffold1052-augustus-gene-1.41, maker-scaffold629-snap-gene-3.30, maker-scaffold2440-snap-gene-0.7, maker-scaffold1636-augustus-gene-0.31, maker-scaffold5898-augustus-gene-0.31, maker-scaffold5369-snap-gene-0.39, augustus_masked-scaffold8193-abinit-gene-0.1, maker-scaffold1279-snap-gene-0.24, maker-scaffold296-augustus-gene-1.42, maker-scaffold591-augustus-gene-0.30, maker-scaffold3859-augustus-gene-0.20, maker-scaffold884-snap-gene-0.46, maker-scaffold3519-snap-gene-1.35, maker-scaffold8957-snap-gene-0.14,
maker-scaffold8096-augustus-gene-0.37, maker-scaffold867-snap-gene-0.48, maker-scaffold306-augustus-gene-1.44, maker-scaffold5332-augustus-gene-0.27, maker-scaffold1673-snap-gene-0.56, maker-scaffold6072-augustus-gene-0.27, maker-scaffold767-augustus-gene-0.25, maker-scaffold802-augustus-gene-0.23, augustus_masked-scaffold416-abinit-gene-2.11, maker-scaffold8358-snap-gene-0.23, augustus_masked-scaffold3171-abinit-gene-0.5, maker-scaffold213-augustus-gene-0.21, maker-scaffold1027-snap-gene-1.51, maker-scaffold1756-augustus-gene-0.44, snap_masked-scaffold2595-abinit-gene-0.6, maker-scaffold535-augustus-gene-1.20, maker-scaffold2312-snap-gene-1.57, maker-scaffold3204-snap-gene-0.35, maker-scaffold2205-snap-gene-0.44, maker-scaffold371-augustus-gene-0.37, snap_masked-scaffold5937-abinit-gene-0.9, maker-scaffold6556-augustus-gene-0.26, maker-scaffold422-augustus-gene-0.9, snap_masked-scaffold5331-abinit-gene-1.16, maker-scaffold1346-snap-gene-3.52,
maker-scaffold5667-snap-gene-0.37, maker-scaffold1407-snap-gene-1.41, maker-scaffold7822-snap-gene-1.15, maker-scaffold2368-augustus-gene-0.29, maker-scaffold9268-augustus-gene-0.35, snap_masked-scaffold5601-abinit-gene-2.13, maker-scaffold2703-augustus-gene-0.29, maker-scaffold8970-augustus-gene-0.13, maker-scaffold1092-snap-gene-1.41, augustus_masked-scaffold7562-abinit-gene-0.4, snap_masked-scaffold3411-abinit-gene-1.24, maker-scaffold1762-augustus-gene-0.29, maker-scaffold90-snap-gene-0.56, maker-scaffold1375-snap-gene-0.18, augustus_masked-scaffold4766-abinit-gene-0.7, snap_masked-scaffold740-abinit-gene-0.22, maker-scaffold8250-augustus-gene-0.17, maker-scaffold5159-augustus-gene-0.34, maker-scaffold1621-snap-gene-1.42, snap_masked-scaffold6241-abinit-gene-0.21, snap_masked-scaffold1361-abinit-gene-2.14, maker-scaffold7667-snap-gene-0.14, maker-scaffold2868-snap-gene-1.62, maker-scaffold8601-snap-gene-1.10, maker-scaffold3270-snap-gene-0.43,
maker-scaffold3126-snap-gene-1.15, maker-scaffold977-augustus-gene-0.31, maker-scaffold7611-augustus-gene-0.19, maker-scaffold3266-augustus-gene-1.28, maker-scaffold4897-snap-gene-0.30, maker-scaffold6158-augustus-gene-0.41, maker-scaffold1757-augustus-gene-2.55, maker-scaffold1808-augustus-gene-1.25, maker-scaffold1039-augustus-gene-1.50, maker-scaffold4369-snap-gene-0.34, maker-scaffold11778-snap-gene-0.22, maker-scaffold10768-snap-gene-0.18, augustus_masked-scaffold3706-abinit-gene-0.5, augustus_masked-scaffold9300-abinit-gene-0.2, maker-scaffold10037-augustus-gene-0.14, maker-scaffold5463-snap-gene-0.28, maker-scaffold1919-snap-gene-1.24, maker-scaffold4145-snap-gene-1.21, maker-scaffold3334-augustus-gene-2.26, maker-scaffold1749-snap-gene-0.28, maker-scaffold4500-augustus-gene-0.34, maker-scaffold5643-snap-gene-0.27, maker-scaffold2252-augustus-gene-0.48, maker-scaffold5193-snap-gene-0.44, maker-scaffold4832-snap-gene-0.23,
maker-scaffold781-augustus-gene-0.28, maker-scaffold9927-augustus-gene-0.21, maker-scaffold4033-snap-gene-0.47, augustus_masked-scaffold5159-abinit-gene-0.3, maker-scaffold3866-snap-gene-1.20, maker-scaffold3761-augustus-gene-0.38, maker-scaffold9720-augustus-gene-0.10, maker-scaffold1536-snap-gene-2.55, maker-scaffold4159-augustus-gene-1.21, maker-scaffold5712-augustus-gene-2.33, maker-scaffold10471-snap-gene-0.27, maker-scaffold9972-snap-gene-0.54, maker-scaffold9950-augustus-gene-0.7, augustus_masked-scaffold1135-abinit-gene-0.7, maker-scaffold2244-augustus-gene-0.48, maker-scaffold1993-augustus-gene-0.32, maker-scaffold18839-augustus-gene-0.10, maker-scaffold116-snap-gene-1.29, augustus_masked-scaffold3701-abinit-gene-0.6, maker-scaffold3207-augustus-gene-0.23, maker-scaffold503-snap-gene-0.22, maker-scaffold1852-augustus-gene-0.22, maker-scaffold5463-augustus-gene-0.20, maker-scaffold565-snap-gene-0.34, snap_masked-scaffold1215-abinit-gene-0.27,
maker-scaffold3211-augustus-gene-0.27, maker-scaffold5625-augustus-gene-0.31, maker-scaffold2688-snap-gene-0.54, maker-scaffold34-augustus-gene-1.11, maker-scaffold1374-snap-gene-0.18, maker-scaffold2676-snap-gene-1.25, maker-scaffold2814-snap-gene-1.36, maker-scaffold3267-augustus-gene-1.24, maker-scaffold1052-augustus-gene-1.50, maker-scaffold653-snap-gene-0.38, maker-scaffold5700-augustus-gene-0.18, maker-scaffold1896-augustus-gene-0.29, maker-scaffold3102-augustus-gene-1.34, maker-scaffold1314-snap-gene-1.37, maker-scaffold1361-snap-gene-0.39, maker-scaffold4426-snap-gene-0.22, maker-scaffold4798-snap-gene-1.36, maker-scaffold7126-augustus-gene-0.39, maker-scaffold5841-augustus-gene-1.46, maker-scaffold741-snap-gene-0.28, maker-scaffold9647-snap-gene-0.25, augustus_masked-scaffold2261-abinit-gene-0.1, maker-scaffold20-snap-gene-0.31, augustus_masked-scaffold3961-abinit-gene-0.2, maker-scaffold1015-snap-gene-0.13,
maker-scaffold762-augustus-gene-1.35, augustus_masked-scaffold14689-abinit-gene-0.3, maker-scaffold2578-augustus-gene-0.31, maker-scaffold9947-augustus-gene-0.24, maker-scaffold532-augustus-gene-0.18, maker-scaffold3270-augustus-gene-0.41, maker-scaffold1302-augustus-gene-2.38, maker-scaffold2525-snap-gene-0.41, augustus_masked-scaffold3420-abinit-gene-0.11, snap_masked-scaffold4655-abinit-gene-1.21, maker-scaffold1963-augustus-gene-0.14, maker-scaffold53-augustus-gene-0.28, maker-scaffold2638-snap-gene-2.32, snap_masked-scaffold10362-abinit-gene-0.6, maker-scaffold8228-augustus-gene-0.33, maker-scaffold1676-snap-gene-0.32, maker-scaffold4662-snap-gene-1.39, maker-scaffold2278-snap-gene-0.32, maker-scaffold390-augustus-gene-2.55, maker-scaffold3701-snap-gene-0.50, maker-scaffold6066-snap-gene-0.34, maker-scaffold590-snap-gene-0.41, maker-scaffold4056-snap-gene-0.19, maker-scaffold8520-snap-gene-1.16, maker-scaffold4203-augustus-gene-1.35,
maker-scaffold2922-augustus-gene-0.42, maker-scaffold2940-snap-gene-1.17, maker-scaffold12020-augustus-gene-0.5, maker-scaffold3215-augustus-gene-0.31, maker-scaffold6229-snap-gene-0.68, maker-scaffold902-augustus-gene-0.45, maker-scaffold14321-augustus-gene-0.2, snap_masked-scaffold5176-abinit-gene-0.5, maker-scaffold3859-augustus-gene-0.18, maker-scaffold3662-snap-gene-0.14, snap_masked-scaffold1355-abinit-gene-0.16, maker-scaffold5634-augustus-gene-1.24, maker-scaffold186-augustus-gene-0.30, augustus_masked-scaffold3463-abinit-gene-0.7, maker-scaffold485-snap-gene-1.13, maker-scaffold9319-augustus-gene-1.17, maker-scaffold5550-snap-gene-1.45, maker-scaffold2776-augustus-gene-0.31, maker-scaffold2067-augustus-gene-0.30, maker-scaffold9975-augustus-gene-0.48, maker-scaffold3073-snap-gene-0.52, maker-scaffold5344-snap-gene-0.14, maker-scaffold8183-augustus-gene-0.11, maker-scaffold7933-augustus-gene-0.36, maker-scaffold1604-augustus-gene-2.19,
maker-scaffold4860-snap-gene-0.33, snap_masked-scaffold2616-abinit-gene-2.25, maker-scaffold2844-augustus-gene-0.17, maker-scaffold2823-snap-gene-0.4, maker-scaffold6735-snap-gene-0.20, maker-scaffold1949-augustus-gene-1.17, maker-scaffold370-snap-gene-0.27, maker-scaffold16929-augustus-gene-0.12, snap_masked-scaffold1813-abinit-gene-0.12, maker-scaffold3123-augustus-gene-1.31, maker-scaffold7388-augustus-gene-0.45, augustus_masked-scaffold2715-abinit-gene-0.6, maker-scaffold4595-snap-gene-1.35, maker-scaffold4033-snap-gene-0.52, maker-scaffold4349-augustus-gene-0.31, augustus_masked-scaffold5252-abinit-gene-1.1, maker-scaffold6824-snap-gene-0.38, maker-scaffold434-augustus-gene-0.29, maker-scaffold3455-snap-gene-0.34, maker-scaffold5410-snap-gene-0.24, maker-scaffold5041-snap-gene-1.46, maker-scaffold4992-augustus-gene-0.31, maker-scaffold322-augustus-gene-0.26, augustus_masked-scaffold430-abinit-gene-0.5, maker-scaffold5855-snap-gene-0.29,
maker-scaffold190-augustus-gene-2.32, maker-scaffold105-augustus-gene-3.41, maker-scaffold3108-augustus-gene-0.28, maker-scaffold51-augustus-gene-3.46, snap_masked-scaffold2443-abinit-gene-3.29, snap_masked-scaffold3095-abinit-gene-1.10, snap_masked-scaffold10732-abinit-gene-0.3, maker-scaffold5379-snap-gene-0.16, snap_masked-scaffold5973-abinit-gene-1.11, maker-scaffold3672-snap-gene-0.35, maker-scaffold2360-snap-gene-0.53, maker-scaffold5494-snap-gene-1.31, maker-scaffold1605-snap-gene-1.53, maker-scaffold14322-snap-gene-0.6, maker-scaffold5056-snap-gene-0.21, maker-scaffold7907-augustus-gene-0.6, maker-scaffold5041-snap-gene-1.56, maker-scaffold8236-snap-gene-0.24, maker-scaffold5029-snap-gene-0.26, maker-scaffold7192-augustus-gene-0.36, maker-scaffold100-snap-gene-1.57, snap_masked-scaffold553-abinit-gene-1.18, maker-scaffold27-snap-gene-0.32, maker-scaffold9682-snap-gene-1.17, maker-scaffold458-snap-gene-1.47,
maker-scaffold3695-snap-gene-0.27, maker-scaffold128-snap-gene-0.43, augustus_masked-scaffold2443-abinit-gene-4.3, maker-scaffold494-snap-gene-0.26, snap_masked-scaffold5714-abinit-gene-1.21, maker-scaffold1257-snap-gene-0.45, snap_masked-scaffold10024-abinit-gene-0.4, maker-scaffold1515-augustus-gene-0.28, maker-scaffold4343-augustus-gene-0.13, maker-scaffold305-augustus-gene-0.24, maker-scaffold614-augustus-gene-0.20, maker-scaffold315-augustus-gene-0.27, maker-scaffold4977-augustus-gene-1.25, maker-scaffold6709-snap-gene-0.18, maker-scaffold4608-snap-gene-1.48, augustus_masked-scaffold46-abinit-gene-0.11, maker-scaffold2242-augustus-gene-0.27, snap_masked-scaffold3223-abinit-gene-2.32, snap_masked-scaffold6768-abinit-gene-0.12, maker-scaffold3078-snap-gene-0.22, maker-scaffold3405-snap-gene-1.40, maker-scaffold4407-augustus-gene-0.18, maker-scaffold3420-snap-gene-0.44, maker-scaffold880-snap-gene-0.33, maker-scaffold1304-augustus-gene-0.33,
augustus_masked-scaffold5121-abinit-gene-0.0, maker-scaffold2443-augustus-gene-1.33, maker-scaffold2913-augustus-gene-5.14, maker-scaffold3958-snap-gene-3.35, maker-scaffold4235-augustus-gene-1.9, maker-scaffold4866-snap-gene-0.30
